Organism: Ectothiorhodospira mobilis. Proteins placed by automatic annotation (unreviewed entries).

Sub-pathway: (R)-pantoate from 3-methyl-2-oxobutanoate
Step 1 of 2: 3-methyl-2-oxobutanoate hydroxymethyltransferase (EC 2.1.2.11). Genes: panB (SAMN05421721_105131, A0A1I4QTW5)
  (6R)-5,10-methylene-5,6,7,8-tetrahydrofolate + 3-methyl-2-oxobutanoate + H2O = 2-dehydropantoate + (6S)-5,6,7,8-tetrahydrofolate [RHEA:11824]

Sub-pathway: beta-alanine from L-aspartate
Step 1 of 1: aspartate 1-decarboxylase (EC 4.1.1.11). Genes: panD (SAMN05421721_105129, A0A1I4QTW8)
  L-aspartate + H(+) = beta-alanine + CO2 [RHEA:19497]

Sub-pathway: (R)-pantothenate from (R)-pantoate and beta-alanine
Step 1 of 1: pantoate--beta-alanine ligase (AMP-forming) (EC 6.3.2.1). Genes: panC (SAMN05421721_105130, A0A1I4QSX5)
  (R)-pantoate + beta-alanine + ATP = (R)-pantothenate + AMP + diphosphate + H(+) [RHEA:10912]

Pathway: (R)-pantothenate biosynthesis (cofactor biosynthesis) in Ectothiorhodospira mobilis.
